Organism: Malus domestica
Source: MapMan bin assignment (PLAZA 5.0)

Genes assigned to this bin (15):
MD00G1128200 MD01G1007700 MD03G1168400 MD04G1016400 MD05G1116700 MD08G1064900 MD08G1240300 MD09G1001000 MD10G1119800 MD11G1243300 MD13G1282200 MD15G1056700 MD15G1139500 MD15G1432900 MD17G1004100

MapMan bin: Solute transport > carrier-mediated transport > DMT superfamily > solute transporter (NIPA)
Identifier: 24.2.1.4
Parent bin: Solute transport > carrier-mediated transport > DMT superfamily
